Chorismate biosynthesis in Hypericibacter adhaerens

Class: Metabolic intermediate biosynthesis. Proteins placed by automatic annotation (unreviewed entries).

Sub-pathway: chorismate from D-erythrose 4-phosphate and phosphoenolpyruvate
Step 1 of 7: 3-deoxy-7-phosphoheptulonate synthase (EC 2.5.1.54). Genes: aroG (FRZ61_12100, A0A5J6N2X5)
  D-erythrose 4-phosphate + phosphoenolpyruvate + H2O = 7-phospho-2-dehydro-3-deoxy-D-arabino-heptonate + phosphate [RHEA:14717]
Step 2 of 7: 3-dehydroquinate synthase (EC 4.2.3.4). Genes: aroB (FRZ61_42650, A0A5J6N4G6)
  7-phospho-2-dehydro-3-deoxy-D-arabino-heptonate = 3-dehydroquinate + phosphate [RHEA:21968]
Step 3 of 7: 3-dehydroquinate dehydratase (EC 4.2.1.10). Genes: aroQ (FRZ61_14320, A0A5J6MWK5)
  3-dehydroquinate = 3-dehydroshikimate + H2O [RHEA:21096]
Step 4 of 7: shikimate dehydrogenase (NADP(+)) (EC 1.1.1.25). Genes: aroE (FRZ61_50420, A0A5J6NAW9)
  shikimate + NADP(+) = 3-dehydroshikimate + NADPH + H(+) [RHEA:17737]
Step 5 of 7: shikimate kinase (EC 2.7.1.71). Genes: aroK (FRZ61_42640, A0A5J6N6F5)
  shikimate + ATP = 3-phosphoshikimate + ADP + H(+) [RHEA:13121]
Step 6 of 7: 3-phosphoshikimate 1-carboxyvinyltransferase (EC 2.5.1.19). Genes: aroA (FRZ61_02090, A0A5J6MRI5)
  3-phosphoshikimate + phosphoenolpyruvate = 5-O-(1-carboxyvinyl)-3-phosphoshikimate + phosphate [RHEA:21256]
Step 7 of 7: chorismate synthase (EC 4.2.3.5). Genes: aroC (FRZ61_37740, A0A5J6N4I7)
  5-O-(1-carboxyvinyl)-3-phosphoshikimate = chorismate + phosphate [RHEA:21020]
